Organism: Mus musculus (translated from human by orthology)

Regulation collected from pathway and interaction resources:
1. Tbk1 (Serine/threonine-protein kinase TBK1) acts on [this gene product] [PhosphoSite, REACH, Sparser; PMID 28611593, 28696821, 29282133]
2. Ulk1 activates [this gene product] [HINT, KEGG, PhosphoSite; PMID 27103069, 30669939]
3. Hif1a (Hypoxia-inducible factor 1-alpha) regulates transcription of [this gene product] [HTRIdb; PMID 19828020]
4. Phosphorylation at Ser416 by Mtor [PhosphoSite]
5. Phosphorylation at Ser491 by Ulk1 [PhosphoSite]
6. Phosphorylation at Thr797 by Tbk1 [PhosphoSite, REACH, Sparser; PMID 28611593, 28696821]
7. Binding partners, no direction known: C9orf72 [HINT, HuRI, IntAct; PMID 27103069, 30669939, 32303654, 32848248, 33961781, 34145292, 34297726, 27107012, 29950492, 32296183]; Rb1cc1 [SPIKE; PMID 20562859]

Target: Smcr8
Identifier: Q3UMB5
Protein name: Guanine nucleotide exchange protein SMCR8